Methylglyoxal degradation in Verticiella sediminum

Class: Secondary metabolite metabolism. Proteins placed by automatic annotation (unreviewed entries).

Sub-pathway: (R)-lactate from methylglyoxal
Step 1 of 2: lactoylglutathione lyase (EC 4.4.1.5). Genes: gloA (FOZ76_12150, A0A556ANL5)
  (R)-S-lactoylglutathione = methylglyoxal + glutathione [RHEA:19069]
Step 2 of 2: hydroxyacylglutathione hydrolase (EC 3.1.2.6). Genes: gloB (FOZ76_21385, A0A556ABW1)
  an S-(2-hydroxyacyl)glutathione + H2O = a 2-hydroxy carboxylate + glutathione + H(+) [RHEA:21864]
